RNA processing > organelle machinery > RNA modification > tRNA modification > MnmA pathway > tRNA thiouridylase
Setaria italica, MapMan bin assignment (PLAZA 5.0)

Identifier: 16.11.3.1.1.1
Parent bin: RNA processing > organelle machinery > RNA modification > tRNA modification > MnmA pathway

Genes assigned to this bin (1):
- Seita.9G521300
